Fatty acid biosynthesis - Abyssogena phaseoliformis symbiont
KEGG pathway aphf00061
Organism: Abyssogena phaseoliformis symbiont (Prokaryotes > Bacteria > other Gammaproteobacteria > unclassified Gammaproteobacteria)
Projected from a reference pathway through KEGG orthologs, so not all of it need apply to this organism.
Class: Metabolism > Lipid metabolism

[Fatty acid biosynthesis, elongation (module M00083, complete in this genome)]
1) Acetyl-[acyl-carrier protein] + Malonyl-[acyl-carrier protein] => Acetoacetyl-[acp]. Acetyl-[acyl-carrier protein] + Malonyl-[acyl-carrier protein] <=> Acetoacetyl-[acp] + CO2 + Acyl-carrier protein (R04355, EC 2.3.1.179, 2.3.1.41). Catalysed by 3-oxoacyl-[acyl-carrier-protein] synthase I: CVPH_1451; 3-oxoacyl-[acyl-carrier-protein] synthase II: fabF (CVPH_0632).
2) Acetoacetyl-[acp] <=> (3R)-3-Hydroxybutanoyl-[acyl-carrier protein]. (3R)-3-Hydroxybutanoyl-[acyl-carrier protein] + NADP+ <=> Acetoacetyl-[acp] + NADPH + H+ (R04533, EC 1.1.1.100). Catalysed by 3-oxoacyl-[acyl-carrier protein] reductase: fabG (CVPH_1113).
3) (3R)-3-Hydroxybutanoyl-[acyl-carrier protein] <=> But-2-enoyl-[acyl-carrier protein]. (3R)-3-Hydroxybutanoyl-[acyl-carrier protein] <=> But-2-enoyl-[acyl-carrier protein] + H2O (R04428, EC 4.2.1.59). Catalysed by 3-hydroxyacyl-[acyl-carrier protein] dehydratase / trans-2-decenoyl-[acyl-carrier protein] isomerase: fabA (CVPH_1450); 3-hydroxyacyl-[acyl-carrier-protein] dehydratase: fabZ (CVPH_0643).
4) But-2-enoyl-[acyl-carrier protein] <=> Butyryl-[acp]. Butyryl-[acp] + NAD+ <=> But-2-enoyl-[acyl-carrier protein] + NADH + H+ (R04429, EC 1.3.1.9). Catalysed by enoyl-[acyl-carrier protein] reductase I: fabI (CVPH_0525). Alternatively: Butyryl-[acp] + NADP+ <=> But-2-enoyl-[acyl-carrier protein] + NADPH + H+ (R04430, EC 1.3.1.10). Catalysed by enoyl-[acyl-carrier protein] reductase I: fabI.
5) Butyryl-[acp] + Malonyl-[acyl-carrier protein] => 3-Oxohexanoyl-[acp]. Butyryl-[acp] + Malonyl-[acyl-carrier protein] <=> 3-Oxohexanoyl-[acp] + CO2 + Acyl-carrier protein (R04952, EC 2.3.1.179, 2.3.1.41). Catalysed by 3-oxoacyl-[acyl-carrier-protein] synthase I: CVPH_1451; 3-oxoacyl-[acyl-carrier-protein] synthase II: fabF.
6) 3-Oxohexanoyl-[acp] <=> (3R)-3-Hydroxyhexanoyl-[acyl-carrier protein]. (3R)-3-Hydroxyhexanoyl-[acyl-carrier protein] + NADP+ <=> 3-Oxohexanoyl-[acp] + NADPH + H+ (R04953, EC 1.1.1.100). Catalysed by 3-oxoacyl-[acyl-carrier protein] reductase: fabG.
7) (3R)-3-Hydroxyhexanoyl-[acyl-carrier protein] <=> trans-Hex-2-enoyl-[acp]. (3R)-3-Hydroxyhexanoyl-[acyl-carrier protein] <=> trans-Hex-2-enoyl-[acp] + H2O (R04954, EC 4.2.1.59). Catalysed by 3-hydroxyacyl-[acyl-carrier protein] dehydratase / trans-2-decenoyl-[acyl-carrier protein] isomerase: fabA; 3-hydroxyacyl-[acyl-carrier-protein] dehydratase: fabZ.
8) trans-Hex-2-enoyl-[acp] <=> Hexanoyl-[acp]. Hexanoyl-[acp] + NAD+ <=> trans-Hex-2-enoyl-[acp] + NADH + H+ (R04955, EC 1.3.1.9). Catalysed by enoyl-[acyl-carrier protein] reductase I: fabI. Alternatively: Hexanoyl-[acp] + NADP+ <=> trans-Hex-2-enoyl-[acp] + NADPH + H+ (R04956, EC 1.3.1.10). Catalysed by enoyl-[acyl-carrier protein] reductase I: fabI.
9) Hexanoyl-[acp] + Malonyl-[acyl-carrier protein] => 3-Oxooctanoyl-[acp]. Hexanoyl-[acp] + Malonyl-[acyl-carrier protein] <=> 3-Oxooctanoyl-[acp] + CO2 + Acyl-carrier protein (R04957, EC 2.3.1.179, 2.3.1.41). Catalysed by 3-oxoacyl-[acyl-carrier-protein] synthase I: CVPH_1451; 3-oxoacyl-[acyl-carrier-protein] synthase II: fabF.
10) 3-Oxooctanoyl-[acp] <=> (3R)-3-Hydroxyoctanoyl-[acyl-carrier protein]. (3R)-3-Hydroxyoctanoyl-[acyl-carrier protein] + NADP+ <=> 3-Oxooctanoyl-[acp] + NADPH + H+ (R04536, EC 1.1.1.100). Catalysed by 3-oxoacyl-[acyl-carrier protein] reductase: fabG.
11) (3R)-3-Hydroxyoctanoyl-[acyl-carrier protein] <=> trans-Oct-2-enoyl-[acp]. (3R)-3-Hydroxyoctanoyl-[acyl-carrier protein] <=> trans-Oct-2-enoyl-[acp] + H2O (R04537, EC 4.2.1.59). Catalysed by 3-hydroxyacyl-[acyl-carrier protein] dehydratase / trans-2-decenoyl-[acyl-carrier protein] isomerase: fabA; 3-hydroxyacyl-[acyl-carrier-protein] dehydratase: fabZ.
12) trans-Oct-2-enoyl-[acp] <=> Octanoyl-[acp]. Octanoyl-[acp] + NAD+ <=> trans-Oct-2-enoyl-[acp] + NADH + H+ (R04958, EC 1.3.1.9). Catalysed by enoyl-[acyl-carrier protein] reductase I: fabI. Alternatively: Octanoyl-[acp] + NADP+ <=> trans-Oct-2-enoyl-[acp] + NADPH + H+ (R04959, EC 1.3.1.10). Catalysed by enoyl-[acyl-carrier protein] reductase I: fabI.
13) Octanoyl-[acp] + Malonyl-[acyl-carrier protein] => 3-Oxodecanoyl-[acp]. Octanoyl-[acp] + Malonyl-[acyl-carrier protein] <=> 3-Oxodecanoyl-[acp] + CO2 + Acyl-carrier protein (R04960, EC 2.3.1.179, 2.3.1.41). Catalysed by 3-oxoacyl-[acyl-carrier-protein] synthase I: CVPH_1451; 3-oxoacyl-[acyl-carrier-protein] synthase II: fabF.
14) 3-Oxodecanoyl-[acp] <=> (3R)-3-Hydroxydecanoyl-[acyl-carrier protein]. (3R)-3-Hydroxydecanoyl-[acyl-carrier protein] + NADP+ <=> 3-Oxodecanoyl-[acp] + NADPH (R04534, EC 1.1.1.100). Catalysed by 3-oxoacyl-[acyl-carrier protein] reductase: fabG.
15) (3R)-3-Hydroxydecanoyl-[acyl-carrier protein] <=> trans-Dec-2-enoyl-[acp]. (3R)-3-Hydroxydecanoyl-[acyl-carrier protein] <=> trans-Dec-2-enoyl-[acp] + H2O (R04535, EC 4.2.1.59). Catalysed by 3-hydroxyacyl-[acyl-carrier protein] dehydratase / trans-2-decenoyl-[acyl-carrier protein] isomerase: fabA; 3-hydroxyacyl-[acyl-carrier-protein] dehydratase: fabZ.
16) trans-Dec-2-enoyl-[acp] <=> Decanoyl-[acp]. Decanoyl-[acp] + NAD+ <=> trans-Dec-2-enoyl-[acp] + NADH + H+ (R04961, EC 1.3.1.9). Catalysed by enoyl-[acyl-carrier protein] reductase I: fabI. Alternatively: Decanoyl-[acp] + NADP+ <=> trans-Dec-2-enoyl-[acp] + NADPH + H+ (R04962, EC 1.3.1.10). Catalysed by enoyl-[acyl-carrier protein] reductase I: fabI.
17) Decanoyl-[acp] + Malonyl-[acyl-carrier protein] => 3-Oxododecanoyl-[acp]. Decanoyl-[acp] + Malonyl-[acyl-carrier protein] <=> 3-Oxododecanoyl-[acp] + CO2 + Acyl-carrier protein (R04963, EC 2.3.1.179, 2.3.1.41). Catalysed by 3-oxoacyl-[acyl-carrier-protein] synthase I: CVPH_1451; 3-oxoacyl-[acyl-carrier-protein] synthase II: fabF.
18) 3-Oxododecanoyl-[acp] <=> (3R)-3-Hydroxydodecanoyl-[acyl-carrier protein]. (3R)-3-Hydroxydodecanoyl-[acyl-carrier protein] + NADP+ <=> 3-Oxododecanoyl-[acp] + NADPH + H+ (R04964, EC 1.1.1.100). Catalysed by 3-oxoacyl-[acyl-carrier protein] reductase: fabG.
19) (3R)-3-Hydroxydodecanoyl-[acyl-carrier protein] <=> trans-Dodec-2-enoyl-[acp]. (3R)-3-Hydroxydodecanoyl-[acyl-carrier protein] <=> trans-Dodec-2-enoyl-[acp] + H2O (R04965, EC 4.2.1.59). Catalysed by 3-hydroxyacyl-[acyl-carrier protein] dehydratase / trans-2-decenoyl-[acyl-carrier protein] isomerase: fabA; 3-hydroxyacyl-[acyl-carrier-protein] dehydratase: fabZ.
20) trans-Dodec-2-enoyl-[acp] <=> Dodecanoyl-[acyl-carrier protein]. Dodecanoyl-[acyl-carrier protein] + NAD+ <=> trans-Dodec-2-enoyl-[acp] + NADH + H+ (R04724, EC 1.3.1.9). Catalysed by enoyl-[acyl-carrier protein] reductase I: fabI. Alternatively: Dodecanoyl-[acyl-carrier protein] + NADP+ <=> trans-Dodec-2-enoyl-[acp] + NADPH + H+ (R04725, EC 1.3.1.10). Catalysed by enoyl-[acyl-carrier protein] reductase I: fabI.
21) Dodecanoyl-[acyl-carrier protein] + Malonyl-[acyl-carrier protein] => 3-Oxotetradecanoyl-[acp]. Dodecanoyl-[acyl-carrier protein] + Malonyl-[acyl-carrier protein] <=> 3-Oxotetradecanoyl-[acp] + CO2 + Acyl-carrier protein (R04726, EC 2.3.1.179, 2.3.1.41). Catalysed by 3-oxoacyl-[acyl-carrier-protein] synthase I: CVPH_1451; 3-oxoacyl-[acyl-carrier-protein] synthase II: fabF.
22) 3-Oxotetradecanoyl-[acp] <=> (3R)-3-Hydroxytetradecanoyl-[acyl-carrier protein]. (3R)-3-Hydroxytetradecanoyl-[acyl-carrier protein] + NADP+ <=> 3-Oxotetradecanoyl-[acp] + NADPH + H+ (R04566, EC 1.1.1.100). Catalysed by 3-oxoacyl-[acyl-carrier protein] reductase: fabG.
23) (3R)-3-Hydroxytetradecanoyl-[acyl-carrier protein] <=> trans-Tetradec-2-enoyl-[acp]. (3R)-3-Hydroxytetradecanoyl-[acyl-carrier protein] <=> trans-Tetradec-2-enoyl-[acp] + H2O (R04568, EC 4.2.1.59). Catalysed by 3-hydroxyacyl-[acyl-carrier protein] dehydratase / trans-2-decenoyl-[acyl-carrier protein] isomerase: fabA; 3-hydroxyacyl-[acyl-carrier-protein] dehydratase: fabZ.
24) trans-Tetradec-2-enoyl-[acp] <=> Tetradecanoyl-[acp]. Tetradecanoyl-[acp] + NAD+ <=> trans-Tetradec-2-enoyl-[acp] + NADH + H+ (R04966, EC 1.3.1.9). Catalysed by enoyl-[acyl-carrier protein] reductase I: fabI. Alternatively: Tetradecanoyl-[acp] + NADP+ <=> trans-Tetradec-2-enoyl-[acp] + NADPH + H+ (R04967, EC 1.3.1.10). Catalysed by enoyl-[acyl-carrier protein] reductase I: fabI.
25) Tetradecanoyl-[acp] + Malonyl-[acyl-carrier protein] => 3-Oxohexadecanoyl-[acp]. Tetradecanoyl-[acp] + Malonyl-[acyl-carrier protein] <=> 3-Oxohexadecanoyl-[acp] + CO2 + Acyl-carrier protein (R04968, EC 2.3.1.179, 2.3.1.41). Catalysed by 3-oxoacyl-[acyl-carrier-protein] synthase I: CVPH_1451; 3-oxoacyl-[acyl-carrier-protein] synthase II: fabF.
26) 3-Oxohexadecanoyl-[acp] <=> (3R)-3-Hydroxypalmitoyl-[acyl-carrier protein]. (3R)-3-Hydroxypalmitoyl-[acyl-carrier protein] + NADP+ <=> 3-Oxohexadecanoyl-[acp] + NADPH + H+ (R04543, EC 1.1.1.100). Catalysed by 3-oxoacyl-[acyl-carrier protein] reductase: fabG.
27) (3R)-3-Hydroxypalmitoyl-[acyl-carrier protein] <=> trans-Hexadec-2-enoyl-[acp]. (3R)-3-Hydroxypalmitoyl-[acyl-carrier protein] <=> trans-Hexadec-2-enoyl-[acp] + H2O (R04544, EC 4.2.1.59). Catalysed by 3-hydroxyacyl-[acyl-carrier protein] dehydratase / trans-2-decenoyl-[acyl-carrier protein] isomerase: fabA; 3-hydroxyacyl-[acyl-carrier-protein] dehydratase: fabZ.
28) trans-Hexadec-2-enoyl-[acp] <=> Hexadecanoyl-[acp]. Hexadecanoyl-[acp] + NAD+ <=> trans-Hexadec-2-enoyl-[acp] + NADH + H+ (R04969, EC 1.3.1.9). Catalysed by enoyl-[acyl-carrier protein] reductase I: fabI. Alternatively: Hexadecanoyl-[acp] + NADP+ <=> trans-Hexadec-2-enoyl-[acp] + NADPH + H+ (R04970, EC 1.3.1.10). Catalysed by enoyl-[acyl-carrier protein] reductase I: fabI.

[Fatty acid biosynthesis, initiation (module M00082, complete in this genome)]
1) Acetyl-CoA <=> Malonyl-CoA. ATP + Acetyl-CoA + HCO3- <=> ADP + Orthophosphate + Malonyl-CoA (R00742, EC 6.4.1.2). Catalysed by acetyl-CoA carboxylase, biotin carboxylase subunit: accC (CVPH_1544); acetyl-CoA carboxylase carboxyl transferase subunit alpha: accA (CVPH_1312); acetyl-CoA carboxylase carboxyl transferase subunit beta: accD (CVPH_1482); acetyl-CoA carboxylase biotin carboxyl carrier protein: accB (CVPH_1543).
2) Malonyl-CoA => Malonyl-[acyl-carrier protein]. Malonyl-CoA + Acyl-carrier protein <=> CoA + Malonyl-[acyl-carrier protein] (R01626, EC 2.3.1.39). Catalysed by [acyl-carrier-protein] S-malonyltransferase: fabD (CVPH_1114).
3) From the substrate of step 1: Acetyl-CoA => Acetyl-[acyl-carrier protein]. Reaction R01624. No gene is listed for this step.
4) Acetyl-[acyl-carrier protein] + Malonyl-[acyl-carrier protein] => Acetoacetyl-[acp]. Reaction R04355 (CVPH_1451, fabF), as in step 1 of module M00083.
  Alternative to steps 3-4: Acetyl-CoA + Malonyl-[acyl-carrier protein] => Acetoacetyl-[acp]. Acetyl-CoA + Malonyl-[acyl-carrier protein] <=> Acetoacetyl-[acp] + CoA + CO2 (R10707, EC 2.3.1.180). Catalysed by 3-oxoacyl-[acyl-carrier-protein] synthase III: fabH (CVPH_0755).

[Further reactions]
  Hexadecanoic acid => Palmitoyl-CoA. ATP + Hexadecanoic acid + CoA <=> AMP + Palmitoyl-CoA + Diphosphate (R01280, EC 6.2.1.3). Catalysed by long-chain-fatty-acid---CoA ligase: fadD (CVPH_0688).
  Acyl-[acyl-carrier protein] + Malonyl-[acyl-carrier protein] => 3-Oxoacyl-[acyl-carrier protein]. Acyl-[acyl-carrier protein] + Malonyl-[acyl-carrier protein] <=> 3-Oxoacyl-[acyl-carrier protein] + CO2 + Acyl-carrier protein (R02768, EC 2.3.1.179, 2.3.1.41). Catalysed by 3-oxoacyl-[acyl-carrier-protein] synthase I: CVPH_1451; 3-oxoacyl-[acyl-carrier-protein] synthase II: fabF.
  3-Oxoacyl-[acyl-carrier protein] <=> (3R)-3-Hydroxyacyl-[acyl-carrier protein]. (3R)-3-Hydroxyacyl-[acyl-carrier protein] + NADP+ <=> 3-Oxoacyl-[acyl-carrier protein] + NADPH + H+ (R02767, EC 1.1.1.100). Catalysed by 3-oxoacyl-[acyl-carrier protein] reductase: fabG.
  (3R)-3-Hydroxyacyl-[acyl-carrier protein] <=> trans-2,3-Dehydroacyl-[acyl-carrier protein]. (3R)-3-Hydroxyacyl-[acyl-carrier protein] <=> trans-2,3-Dehydroacyl-[acyl-carrier protein] + H2O (R10208, EC 4.2.1.59). Catalysed by 3-hydroxyacyl-[acyl-carrier protein] dehydratase / trans-2-decenoyl-[acyl-carrier protein] isomerase: fabA; 3-hydroxyacyl-[acyl-carrier-protein] dehydratase: fabZ.
  trans-2,3-Dehydroacyl-[acyl-carrier protein] <=> Acyl-[acyl-carrier protein]. Acyl-[acyl-carrier protein] + NAD+ <=> trans-2,3-Dehydroacyl-[acyl-carrier protein] + NADH + H+ (R01403, EC 1.3.1.9). Catalysed by enoyl-[acyl-carrier protein] reductase I: fabI.
  trans-2,3-Dehydroacyl-[acyl-carrier protein] <=> Acyl-[acyl-carrier protein]. Acyl-[acyl-carrier protein] + NADP+ <=> trans-2,3-Dehydroacyl-[acyl-carrier protein] + NADPH + H+ (R01404, EC 1.3.1.10). Catalysed by enoyl-[acyl-carrier protein] reductase I: fabI.
  Hexadecanoyl-[acp] + Malonyl-[acyl-carrier protein] => 3-Oxostearoyl-[acp]. Hexadecanoyl-[acp] + Malonyl-[acyl-carrier protein] <=> 3-Oxostearoyl-[acp] + Acyl-carrier protein + CO2 (R07762, EC 2.3.1.179, 2.3.1.41). Catalysed by 3-oxoacyl-[acyl-carrier-protein] synthase I: CVPH_1451; 3-oxoacyl-[acyl-carrier-protein] synthase II: fabF.
  3-Oxostearoyl-[acp] <=> (3R)-3-Hydroxyoctadecanoyl-[acyl-carrier protein]. 3-Oxostearoyl-[acp] + NADPH + H+ <=> (3R)-3-Hydroxyoctadecanoyl-[acyl-carrier protein] + NADP+ (R07763, EC 1.1.1.100). Catalysed by 3-oxoacyl-[acyl-carrier protein] reductase: fabG.
  (3R)-3-Hydroxyoctadecanoyl-[acyl-carrier protein] <=> (2E)-Octadecenoyl-[acp]. (3R)-3-Hydroxyoctadecanoyl-[acyl-carrier protein] <=> (2E)-Octadecenoyl-[acp] + H2O (R07764, EC 2.3.1.-, 4.2.1.-). Catalysed by 3-hydroxyacyl-[acyl-carrier-protein] dehydratase: fabZ.
  (2E)-Octadecenoyl-[acp] <=> Octadecanoyl-[acyl-carrier protein]. (2E)-Octadecenoyl-[acp] + NADH + H+ <=> Octadecanoyl-[acyl-carrier protein] + NAD+ (R07765, EC 1.3.1.9). Catalysed by enoyl-[acyl-carrier protein] reductase I: fabI.
  trans-Dec-2-enoyl-[acp] <=> cis-Dec-3-enoyl-[acp] (R07639, EC 5.3.3.14). Catalysed by 3-hydroxyacyl-[acyl-carrier protein] dehydratase / trans-2-decenoyl-[acyl-carrier protein] isomerase: fabA.
  Long-chain fatty acid => Long-chain acyl-CoA. ATP + Long-chain fatty acid + CoA <=> AMP + Diphosphate + Long-chain acyl-CoA (R00390, EC 6.2.1.3). Catalysed by long-chain-fatty-acid---CoA ligase: fadD.

[Compounds on the reference map, across all species]
Acetyl-CoA; Malonyl-CoA; Palmitoyl-CoA; Acyl-[acyl-carrier protein]; Acyl-carrier protein; Hexadecanoic acid; Malonate; Long-chain fatty acid; 3-Oxoacyl-[acyl-carrier protein]; trans-2,3-Dehydroacyl-[acyl-carrier protein]; (9Z)-Octadecenoic acid; Oleoyl-[acyl-carrier protein]; Malonyl-[acyl-carrier protein]; (3R)-3-Hydroxyacyl-[acyl-carrier protein]; Octadecanoic acid; Decanoic acid; Dodecanoic acid; Long-chain acyl-CoA; Acetyl-[acyl-carrier protein]; Octadecanoyl-[acyl-carrier protein]; cis-Dec-3-enoyl-[acp]; But-2-enoyl-[acyl-carrier protein]; (3R)-3-Hydroxybutanoyl-[acyl-carrier protein]; (3R)-3-Hydroxydecanoyl-[acyl-carrier protein]; (3R)-3-Hydroxyoctanoyl-[acyl-carrier protein]; (3R)-3-Hydroxypalmitoyl-[acyl-carrier protein]; (3R)-3-Hydroxytetradecanoyl-[acyl-carrier protein]; Dodecanoyl-[acyl-carrier protein]; Acetoacetyl-[acp]; Butyryl-[acp]; 3-Oxohexanoyl-[acp]; (3R)-3-Hydroxyhexanoyl-[acyl-carrier protein]; trans-Hex-2-enoyl-[acp]; Hexanoyl-[acp]; 3-Oxooctanoyl-[acp]; trans-Oct-2-enoyl-[acp]; Octanoyl-[acp]; 3-Oxodecanoyl-[acp]; trans-Dec-2-enoyl-[acp]; Decanoyl-[acp]; 3-Oxododecanoyl-[acp]; (3R)-3-Hydroxydodecanoyl-[acyl-carrier protein]; trans-Dodec-2-enoyl-[acp]; 3-Oxotetradecanoyl-[acp]; trans-Tetradec-2-enoyl-[acp]; Tetradecanoyl-[acp]; 3-Oxohexadecanoyl-[acp]; trans-Hexadec-2-enoyl-[acp]; Hexadecanoyl-[acp]; Octanoic acid; Tetradecanoic acid; (9Z)-Hexadecenoic acid; 3-Oxostearoyl-[acp]; (3R)-3-Hydroxyoctadecanoyl-[acyl-carrier protein]; (2E)-Octadecenoyl-[acp]; Hexadecenoyl-[acyl-carrier protein]; Long-chain acyl-[acyl-carrier protein]; n-7 Unsaturated acyl-[acyl-carrier protein]

[Modules complete in this genome]
  beta-Oxidation, acyl-CoA synthesis (M00086)
  Fatty acid biosynthesis, initiation (M00082)
  Fatty acid biosynthesis, elongation (M00083)

[Related pathways]
  Citrate cycle (TCA cycle); Fatty acid degradation; beta-Alanine metabolism; Glycerolipid metabolism; Glycerophospholipid metabolism; Pyruvate metabolism; Lipoic acid metabolism
